Carbon fixation in photosynthetic organisms in Cricetulus griseus
Subsystem of Cricetulus griseus_GCF_000223135.1.seed (wupeng1998/PEAR), a genome-scale metabolic model of Cricetulus griseus. It holds 3 reactions and 9 genes.
The model file names no subsystems; reactions are grouped by the subsystem or pathway that their identifiers have in BiGG, VMH, KEGG or MetaCyc, so a group may be only a fragment of its pathway.

1. Sedoheptulose 1,7-bisphosphate D-glyceraldehyde-3-phosphate-lyase (rxn01334_c0), EC 4.1.2.-, 4.1.2.13
   Sedoheptulose 1,7-bisphosphate <-> Glycerone-phosphate + D-Erythrose4-phosphate  (cytosol)
   Genes: XP_003510151.1 or XP_016835027.1 or XP_003510153.1 or XP_007648928.1 or XP_035316677.1 or XP_035312787.1 or XP_035293954.1

2. D-Fructose 6-phosphate:D-glyceraldehyde-3-phosphate glycolaldehyde transferase (rxn00785_c0), EC 2.2.1.1
   D-fructose-6-phosphate + Glyceraldehyde3-phosphate <-> D-Xylulose5-phosphate + D-Erythrose4-phosphate  (cytosol)
   Genes: XP_003496163.1 or XP_003504060.2

3. D-fructose-6-phosphate D-erythrose-4-phosphate-lyase (adding phosphate, acetyl-phosphate-forming) (rxn15060_c0), EC 4.1.2.22
   6-O-phosphonato-beta-D-fructofuranose + Phosphate -> H2O + Acetylphosphate + D-Erythrose4-phosphate  (cytosol)

Genes: XP_003510151.1, XP_016835027.1, XP_003510153.1, XP_007648928.1, XP_035316677.1, XP_035312787.1, XP_035293954.1, XP_003496163.1, XP_003504060.2